Glutathione metabolism in Aegotheles bennettii

Class: Sulfur metabolism. Proteins placed by automatic annotation (unreviewed entries).

Member: gamma-glutamyltransferase (EC 2.3.2.2); glutathione gamma-glutamate hydrolase (EC 3.4.19.13). Genes: Ggt5 (AEGBEN_R13319, A0A7K6TUW9)
  an N-terminal (5-L-glutamyl)-[peptide] + an alpha-amino acid = 5-L-glutamyl amino acid + an N-terminal L-alpha-aminoacyl-[peptide] [RHEA:23904]
  glutathione + H2O = L-cysteinylglycine + L-glutamate [RHEA:28807]
  an S-substituted glutathione + H2O = an S-substituted L-cysteinylglycine + L-glutamate [RHEA:59468]
Member: glutathione gamma-glutamate hydrolase (EC 3.4.19.13); gamma-glutamyltransferase (EC 2.3.2.2). Genes: Ggt1 (AEGBEN_R02940, A0A7K6TUS9)
  an S-substituted glutathione + H2O = an S-substituted L-cysteinylglycine + L-glutamate [RHEA:59468]
  glutathione + H2O = L-cysteinylglycine + L-glutamate [RHEA:28807]
  an N-terminal (5-L-glutamyl)-[peptide] + an alpha-amino acid = 5-L-glutamyl amino acid + an N-terminal L-alpha-aminoacyl-[peptide] [RHEA:23904]
